Organism: Ipomoea triloba

Inferred computationally, by protein orthology, from the curated rice pathway; names of forms and residue numbers follow that pathway's proteins.

Steps, following the curated links (steps without a link are placed after those that make their inputs):

Reaction 1: arginase
Reaction: L-Arg + H2O => L-Orn + Urea
Location: cytosol
Catalysed by: Homologues of arginase (LOC_Os04g01590), arginase activity (EC 3.5.3.1)
Where:
  L-Arg = L-argininium(1+)
  L-Orn = L-ornithinium(1+)
  Homologues of arginase (LOC_Os04g01590) = any of LOC116017479, LOC116017480
Followed by: step 2
Leads on, in another pathway, to: ornithine aminotransferase

Reaction 2: ornithine aminotransferase (L-glutamate-5-semialdehyde to L-ornithine)
Reaction: L-Glu + L-Glu5S => L-Orn + 2OG
Location: cytosol
Where:
  L-Glu = L-glutamate(1-)
  L-Glu5S = L-glutamic 5-semialdehyde zwitterion
  2OG = 2-oxoglutarate(2-)

Reaction 3: Glutaminase
Reaction: L-Gln + H2O => L-Glu + NH3
Location: cytosol
Catalysed by: glutaminase, glutaminase activity (EC 3.5.1.2)
Where:
  L-Gln = L-glutamine zwitterion
  glutaminase = any of Homologues of LOC_Os02g47850, LOC115999916
  Homologues of LOC_Os02g47850 = any of LOC116012747, LOC116000393, LOC115998639

Reaction 4: Proline dehydrogenase
Reaction: FAD + L-Pro => FADH2 + 1PYR-5COOH
Location: mitochondrial matrix
Catalysed by: LOC116013574, proline dehydrogenase activity (EC 1.5.5.2)
Where:
  L-Pro = L-proline zwitterion
  1PYR-5COOH = (S)-1-pyrroline-5-carboxylate
Leads on, in another pathway, to: 1-pyrroline-5-carboxylate dehydrogenase

Genes (7): LOC115998639, LOC115999916, LOC116000393, LOC116012747, LOC116013574, LOC116017479, LOC116017480

Pathway: Citrulline biosynthesis
Plant Reactome R-ITR-1119495; GO: L-citrulline biosynthetic process (GO:0019240)

Part of: Amino acid biosynthesis